One subsystem of EMBL GEMs Acetobacterium dehalogenans DSM 11527, a genome-scale metabolic model of Acetobacterium dehalogenans DSM 11527: 49 reactions and 1 gene.
The model file names no subsystems; reactions are grouped by the subsystem or pathway that their identifiers have in BiGG, VMH, KEGG or MetaCyc, so a group may be only a fragment of its pathway.

- Acetate [extracellular space] <-> Acetate [periplasm]. Acetate transport via diffusion (extracellular to periplasm), encoded by WP_051355976.1.
- Arsenite [extracellular space] <-> Arsenite [periplasm]. Arsenite transport via diffusion (extracellular to periplasm), no gene assigned.
- L-Aspartate [extracellular space] <-> L-Aspartate [periplasm]. L-aspartate transport via diffusion (extracellular to periplasm), no gene assigned.
- Butanesulfonate [extracellular space] <-> Butanesulfonate [periplasm]. Butanesulfonate transport via diffusion (extracellular to periplasm), encoded by WP_051355976.1.
- Butyrate (n-C4:0) [extracellular space] <-> Butyrate (n-C4:0) [periplasm]. Butyrate transport via diffusion (extracellular to periplasm), encoded by WP_051355976.1.
- Calcium [extracellular space] <-> Calcium [periplasm]. Calcium (Ca+2) transport via diffusion (extracellular to periplasm) (EC 3.6.3.8), encoded by WP_051355976.1.
- Cadmium [extracellular space] <-> Cadmium [periplasm]. Cadmium (Cd+2) transport via diffusion (extracellular to periplasm), encoded by WP_051355976.1.
- Choline [extracellular space] <-> Choline [periplasm]. Choline transport via diffusion (extracellular to periplasm), no gene assigned.
- Chloride [extracellular space] <-> Chloride [periplasm]. Chloride (Cl-1) transport via diffusion (extracellular to periplasm), encoded by WP_051355976.1.
- CO2 [extracellular space] <-> CO2 [periplasm]. CO2 transport via diffusion (extracellular to periplasm), encoded by WP_051355976.1.
- Co2+ [extracellular space] <-> Co2+ [periplasm]. Cobalt (Co+2) transport via diffusion (extracellular to periplasm), encoded by WP_051355976.1.
- L-Carnitine [extracellular space] <-> L-Carnitine [periplasm]. L-carnitine transport via diffusion (extracellular to periplasm), no gene assigned.
- Cu2+ [extracellular space] <-> Cu2+ [periplasm]. Copper (Cu+2) transport via diffusion (extracellular to periplasm), encoded by WP_051355976.1.
- 2-Dehydro-3-deoxy-D-gluconate [extracellular space] <-> 2-Dehydro-3-deoxy-D-gluconate [periplasm]. 2-dehydro-3-deoxy-D-gluconate transport via diffusion (extracellular to periplasm), no gene assigned.
- Ethanol [extracellular space] <-> Ethanol [periplasm]. Ethanol transport via diffusion (extracellular to periplasm), encoded by WP_051355976.1.
- Fe2+ [extracellular space] <-> Fe2+ [periplasm]. Iron (II) transport via diffusion (extracellular to periplasm), encoded by WP_051355976.1.
- Fe3+ [extracellular space] <-> Fe3+ [periplasm]. Iron (III) transport via diffusion (extracellular to periplasm), encoded by WP_051355976.1.
- Formate [extracellular space] <-> Formate [periplasm]. Formate transport via diffusion (extracellular to periplasm), encoded by WP_051355976.1.
- Gamma-butyrobetaine [extracellular space] <-> Gamma-butyrobetaine [periplasm]. Gamma-butyrobetaine transport via diffusion (extracellular to periplasm), no gene assigned.
- D-Glucuronate [extracellular space] <-> D-Glucuronate [periplasm]. D-glucuronat transport via diffusion (extracellular to periplasm), encoded by WP_051355976.1.
- Glycerol [extracellular space] <-> Glycerol [periplasm]. Glycerol transport via diffusion (extracellular to periplasm), encoded by WP_051355976.1.
- H2O [extracellular space] <-> H2O [periplasm]. H2O transport via diffusion (extracellular to periplasm), encoded by WP_051355976.1 (can also be spontaneous).
- H2 [extracellular space] <-> H2 [periplasm]. Hydrogen transport via diffusion (extracellular to periplasm), encoded by WP_051355976.1.
- H+ [extracellular space] <-> H+ [periplasm]. Proton transport via diffusion (extracellular to periplasm), encoded by WP_051355976.1.
- Hypoxanthine [extracellular space] <-> Hypoxanthine [periplasm]. Hypoxanthine transport via diffusion (extracellular to periplasm), encoded by WP_051355976.1.
- L-Isoleucine [extracellular space] <-> L-Isoleucine [periplasm]. L-isoleucine transport via diffusion (extracellular to periplasm), encoded by WP_051355976.1.
- Isethionic acid [extracellular space] <-> Isethionic acid [periplasm]. Isethionate transport via diffusion (extracellular to periplasm), encoded by WP_051355976.1.
- Potassium [extracellular space] <-> Potassium [periplasm]. Potassium transport via diffusion (extracellular to periplasm), encoded by WP_051355976.1.
- L-Leucine [extracellular space] <-> L-Leucine [periplasm]. L-leucine transport via diffusion (extracellular to periplasm), encoded by WP_051355976.1.
- L-Lysine [extracellular space] <-> L-Lysine [periplasm]. L-lysine transport via diffusion (extracellular to periplasm), encoded by WP_051355976.1.
- Methanol [extracellular space] <-> Methanol [periplasm]. Methanol transport via diffusion (extracellular to periplasm), encoded by WP_051355976.1.
- Magnesium [extracellular space] <-> Magnesium [periplasm]. Magnesium (Mg+2) transport via diffusion (extracellular to periplasm), encoded by WP_051355976.1.
- Mn2+ [extracellular space] <-> Mn2+ [periplasm]. Manganese (Mn+2) transport via diffusion (extracellular to periplasm), encoded by WP_051355976.1.
- Nitrous oxide [extracellular space] <-> Nitrous oxide [periplasm]. Nitrious oxide transport via diffusion (extracellular to periplasm), no gene assigned.
- Sodium [extracellular space] <-> Sodium [periplasm]. Sodium transport via diffusion (extracellular to periplasm), encoded by WP_051355976.1.
- Ammonium [extracellular space] <-> Ammonium [periplasm]. Ammonia transport via diffusion (extracellular to periplasm), encoded by WP_051355976.1 (can also be spontaneous).
- Nickel [extracellular space] <-> Nickel [periplasm]. Nickel transport via diffusion (extracellular to periplasm), encoded by WP_051355976.1.
- Nitrite [extracellular space] <-> Nitrite [periplasm]. Nitrite transport via diffusion (extracellular to periplasm), encoded by WP_051355976.1.
- Nitrate [extracellular space] <-> Nitrate [periplasm]. Nitrate transport via diffusion (extracellular to periplasm), encoded by WP_051355976.1.
- Phosphate [extracellular space] <-> Phosphate [periplasm]. Phosphate transport via diffusion (extracellular to periplasm), encoded by WP_051355976.1.
- Propionate (n-C3:0) [extracellular space] <-> Propionate (n-C3:0) [periplasm]. Propionate transport via diffusion, encoded by WP_051355976.1.
- L-Proline [extracellular space] <-> L-Proline [periplasm]. L-proline transport via diffusion (extracellular to periplasm), no gene assigned.
- Putrescine [extracellular space] <-> Putrescine [periplasm]. Putrescine transport via diffusion (extracellular to periplasm), no gene assigned.
- Pyruvate [extracellular space] <-> Pyruvate [periplasm]. Pyruvate transport via diffusion (extracellular to periplasm), encoded by WP_051355976.1.
- Sulfate [extracellular space] <-> Sulfate [periplasm]. Sulfate transport via diffusion (extracellular to periplasm), encoded by WP_051355976.1.
- Taurine [extracellular space] <-> Taurine [periplasm]. Taurine transport via diffusion (extracellular to periplasm), encoded by WP_051355976.1.
- Uracil [extracellular space] <-> Uracil [periplasm]. Uracil transport via diffusion (extracellular to periplasm), no gene assigned.
- L-Valine [extracellular space] <-> L-Valine [periplasm]. L-valine transport via diffusion (extracellular to periplasm), encoded by WP_051355976.1.
- Zinc [extracellular space] <-> Zinc [periplasm]. Zinc (Zn+2) transport via diffusion (extracellular to periplasm), encoded by WP_051355976.1.

Subsystem: Transport, Outer Membrane Porin